Organism: Lolium perenne
Source: MapMan bin assignment (PLAZA 5.0)

Genes assigned to this bin (2):
- V3.Lp_chr2_0G380
- V3.Lp_chr1_0G14334

MapMan bin: Protein modification > phosphorylation > CMGC protein kinase superfamily > protein kinase (STN)
Identifier: 18.4.3.8
Parent bin: Protein modification > phosphorylation > CMGC protein kinase superfamily
